Adenosylcobalamin biosynthesis in Hyunsoonleella flava

Class: Cofactor biosynthesis. Proteins placed by automatic annotation (unreviewed entries).

Sub-pathway: adenosylcobalamin from cob(II)yrinate a,c-diamide
Step 2 of 7: corrinoid adenosyltransferase (EC 2.5.1.17). Genes: EYD45_08665 (A0A4Q9FJB0)
  2 cob(II)yrinate a,c diamide + reduced [electron-transfer flavoprotein] + 2 ATP = 2 adenosylcob(III)yrinate a,c-diamide + 2 triphosphate + oxidized [electron-transfer flavoprotein] + 3 H(+) [RHEA:11528]
  2 cob(II)alamin + reduced [electron-transfer flavoprotein] + 2 ATP = 2 adenosylcob(III)alamin + 2 triphosphate + oxidized [electron-transfer flavoprotein] + 3 H(+) [RHEA:28671]
